Clusters of the STRING functional association network
Organism: Halomonas sp. Soap

Mixed, incl. Ectoine biosynthetic process, and Creatinase, N-terminal: AQU81279.1 (Hypothetical protein); ectA (Diaminobutyrate acetyltransferase); AQU81928.1 (Histidine transporter); ectA-2 (Diaminobutyrate acetyltransferase); AQU82407.1 (Diaminobutyrate--2-oxoglutarate transaminase); ectC (L-ectoine synthase); AQU83349.1 (AsnC family transcriptional regulator); AQU83350.1 (N-alpha-acetyl diaminobutyric acid deacetylase DoeB); AQU83351.1 (Ectoine hydrolase DoeA); AQU83353.1 (Hypothetical protein); AQU83354.1 (Hypothetical protein); AQU83355.1 (Hypothetical protein); AQU83356.1 (Hypothetical protein); AQU83854.1 (Xaa-Pro aminopeptidase); AQU83855.1 (Hypothetical protein); AQU84942.1 (Ectoine hydroxylase)
Mixed, incl. Creatinase, N-terminal, and Basic amino acid transport: AQU83349.1 (AsnC family transcriptional regulator); AQU83350.1 (N-alpha-acetyl diaminobutyric acid deacetylase DoeB); AQU83351.1 (Ectoine hydrolase DoeA); AQU83353.1 (Hypothetical protein); AQU83354.1 (Hypothetical protein)
Ectoine biosynthetic process: AQU81279.1 (Hypothetical protein); ectA (Diaminobutyrate acetyltransferase); ectA-2 (Diaminobutyrate acetyltransferase); AQU82407.1 (Diaminobutyrate--2-oxoglutarate transaminase); ectC (L-ectoine synthase); AQU84942.1 (Ectoine hydroxylase)
Mixed, incl. SH3-like domain, bacterial-type, and Host cell: AQU81824.1 (TlyA family rRNA (cytidine-2'-O)-methyltransferase); AQU81825.1 (Hypothetical protein); AQU81826.1 (Carboxylate--amine ligase); AQU81827.1 (Hypothetical protein); AQU81828.1 (Peptide-binding protein); tpm (Thiopurine S-methyltransferase)
Mixed, incl. Histidine catabolic process, and Dipeptide transport: gltS (Sodium/glutamate symporter); AQU81617.1 (Hypothetical protein); AQU81618.1 (Sodium:solute symporter); AQU81619.1 (Hypothetical protein); AQU81792.1 (Hydrolase); AQU81923.1 (Sodium:proton antiporter); hutH (Histidine ammonia-lyase); hutU (Urocanate hydratase); hutG (Formimidoylglutamase); hutI (Imidazolonepropionase); AQU81929.1 (Histidine utilization repressor); AQU82278.1 (Citrate transporter); AQU82279.1 (Sodium:proton antiporter); AQU83296.1 (L-serine ammonia-lyase); AQU83297.1 (Hypothetical protein); AQU85183.1 (Aminobenzoyl-glutamate transporter); AQU84058.1 (Amidohydrolase); AQU84059.1 (P-aminobenzoyl-glutamate transporter); AQU85274.1 (Hydrolase); AQU84421.1 (Peptidase M20); AQU85281.1 (Hypothetical protein); AQU84422.1 (Hypothetical protein)
Histidine catabolic process, and Na+-H+ antiporter family: gltS (Sodium/glutamate symporter); AQU81792.1 (Hydrolase); AQU81923.1 (Sodium:proton antiporter); hutH (Histidine ammonia-lyase); hutU (Urocanate hydratase); hutG (Formimidoylglutamase); hutI (Imidazolonepropionase); AQU81929.1 (Histidine utilization repressor); AQU82278.1 (Citrate transporter); AQU82279.1 (Sodium:proton antiporter); AQU85274.1 (Hydrolase)
Mixed, incl. ATPase-coupled lipid transmembrane transporter activity, and Cysteine-tRNA ligase: thrS (threonine--tRNA ligase); AQU81302.1 (Sodium:proton symporter); AQU81303.1 (Thioredoxin reductase); cysS (cysteine--tRNA ligase); AQU81391.1 (ABC transporter); AQU81392.1 (ABC transporter)
Histidine metabolism: hutH (Histidine ammonia-lyase); hutU (Urocanate hydratase); hutG (Formimidoylglutamase); hutI (Imidazolonepropionase); AQU81929.1 (Histidine utilization repressor)
Mixed, incl. Dipeptide transport, and Amidohydrolase: AQU81617.1 (Hypothetical protein); AQU81618.1 (Sodium:solute symporter); AQU81619.1 (Hypothetical protein); AQU83296.1 (L-serine ammonia-lyase); AQU83297.1 (Hypothetical protein); AQU85183.1 (Aminobenzoyl-glutamate transporter); AQU84058.1 (Amidohydrolase); AQU84059.1 (P-aminobenzoyl-glutamate transporter); AQU84421.1 (Peptidase M20); AQU85281.1 (Hypothetical protein); AQU84422.1 (Hypothetical protein)
Amidohydrolase, and Dipeptide transport: AQU84058.1 (Amidohydrolase); AQU84059.1 (P-aminobenzoyl-glutamate transporter); AQU84421.1 (Peptidase M20); AQU85281.1 (Hypothetical protein); AQU84422.1 (Hypothetical protein)
Mostly uncharacterized, incl. Flavoprotein-like superfamily, and Sodium/solute symporter superfamily: nfi (Endonuclease V); B2G49_02100 (Hypothetical protein); AQU81607.1 (NADPH quinone oxidoreductase); AQU81798.1 (Transcriptional regulator); AQU81912.1 (Malate transporter); AQU82145.1 (Potassium transporter); AQU82275.1 (Sodium:proton exchanger); AQU85123.1 (Ribonuclease BN); AQU82428.1 (NAD(P)H:quinone oxidoreductase, type IV); AQU82535.1 (Hypothetical protein); AQU82536.1 (Hypothetical protein); AQU82537.1 (Hypothetical protein); AQU82538.1 (Carbonate dehydratase); AQU85136.1 (Hypothetical protein); AQU82766.1 (Hypothetical protein); AQU82767.1 (Acetyltransferase); AQU82768.1 (Redox-sensitive transcriptional activator SoxR); AQU82862.1 (ATPase P); AQU85159.1 (Hypothetical protein); AQU82865.1 (Hypothetical protein); B2G49_10125 (Arsenical resistance protein ArsH); AQU82928.1 (NADPH-dependent oxidoreductase); AQU82929.1 (Arsenate reductase (glutaredoxin)); AQU82930.1 (Hypothetical protein); AQU82981.1 (Dicarboxylate/amino acid:cation symporter); AQU85165.1 (Hypothetical protein); AQU83099.1 (NAD(P)H:quinone oxidoreductase, type IV); AQU83196.1 (Metal transporter); AQU83198.1 (Alkylhydroperoxidase); AQU83199.1 (Hypothetical protein); AQU83209.1 (Hypothetical protein); AQU83210.1 (DUF305 domain-containing protein); AQU83211.1 (Nodulation efficiency, NfeD-like protein); AQU85180.1 (Stomatin); B2G49_13695 (Metal-dependent hydrolase); AQU83529.1 (MFS transporter); AQU83531.1 (Alpha/beta hydrolase); AQU83808.1 (Crp/Fnr family transcriptional regulator); AQU83894.1 (Hypothetical protein); AQU84142.1 (Hypothetical protein); B2G49_17265 (Spermidine/putrescine ABC transporter substrate-binding protein); AQU84400.1 (Hypothetical protein); AQU84401.1 (Sodium-dependent transporter); AQU84457.1 (Sodium:proton antiporter); AQU84462.1 (Magnesium transporter); AQU84463.1 (Hypothetical protein); AQU84464.1 (Cation-efflux pump); AQU84466.1 (Magnesium transporter); B2G49_19110 (Phosphatidylglycerol--membrane-oligosaccharide glycerophosphotransfera); AQU84796.1 (Sodium:proton antiporter); AQU84809.1 (NAD(P)H dehydrogenase); AQU84983.1 (Isoprenoid biosynthesis protein ElbB)
Mixed, incl. Potassium ion transport, and Cation transmembrane transporter activity: nfi (Endonuclease V); AQU81607.1 (NADPH quinone oxidoreductase); AQU81912.1 (Malate transporter); AQU82145.1 (Potassium transporter); AQU82275.1 (Sodium:proton exchanger); AQU85123.1 (Ribonuclease BN); AQU82428.1 (NAD(P)H:quinone oxidoreductase, type IV); AQU82535.1 (Hypothetical protein); AQU82536.1 (Hypothetical protein); AQU82537.1 (Hypothetical protein); AQU82538.1 (Carbonate dehydratase); AQU85136.1 (Hypothetical protein); AQU82766.1 (Hypothetical protein); AQU82767.1 (Acetyltransferase); AQU82768.1 (Redox-sensitive transcriptional activator SoxR); AQU82862.1 (ATPase P); AQU85159.1 (Hypothetical protein); AQU82865.1 (Hypothetical protein); AQU82981.1 (Dicarboxylate/amino acid:cation symporter); AQU85165.1 (Hypothetical protein); AQU83099.1 (NAD(P)H:quinone oxidoreductase, type IV); AQU83196.1 (Metal transporter); AQU83198.1 (Alkylhydroperoxidase); AQU83199.1 (Hypothetical protein); AQU83209.1 (Hypothetical protein); AQU83210.1 (DUF305 domain-containing protein); AQU83211.1 (Nodulation efficiency, NfeD-like protein); AQU85180.1 (Stomatin); B2G49_13695 (Metal-dependent hydrolase); AQU83529.1 (MFS transporter); AQU83531.1 (Alpha/beta hydrolase); AQU83808.1 (Crp/Fnr family transcriptional regulator); AQU83894.1 (Hypothetical protein); AQU84142.1 (Hypothetical protein); B2G49_17265 (Spermidine/putrescine ABC transporter substrate-binding protein); AQU84400.1 (Hypothetical protein); AQU84401.1 (Sodium-dependent transporter); AQU84462.1 (Magnesium transporter); AQU84463.1 (Hypothetical protein); AQU84464.1 (Cation-efflux pump); AQU84466.1 (Magnesium transporter); AQU84809.1 (NAD(P)H dehydrogenase); AQU84983.1 (Isoprenoid biosynthesis protein ElbB)
Mixed, incl. Potassium ion transport, and Flavoprotein WrbA-like: AQU81607.1 (NADPH quinone oxidoreductase); AQU81912.1 (Malate transporter); AQU82145.1 (Potassium transporter); AQU82275.1 (Sodium:proton exchanger); AQU82428.1 (NAD(P)H:quinone oxidoreductase, type IV); AQU82535.1 (Hypothetical protein); AQU82536.1 (Hypothetical protein); AQU82537.1 (Hypothetical protein); AQU82538.1 (Carbonate dehydratase); AQU82766.1 (Hypothetical protein); AQU82767.1 (Acetyltransferase); AQU82768.1 (Redox-sensitive transcriptional activator SoxR); AQU82981.1 (Dicarboxylate/amino acid:cation symporter); AQU85165.1 (Hypothetical protein); AQU83099.1 (NAD(P)H:quinone oxidoreductase, type IV); AQU83196.1 (Metal transporter); AQU83198.1 (Alkylhydroperoxidase); AQU83199.1 (Hypothetical protein); AQU83209.1 (Hypothetical protein); AQU83210.1 (DUF305 domain-containing protein); AQU83211.1 (Nodulation efficiency, NfeD-like protein); AQU85180.1 (Stomatin); AQU83808.1 (Crp/Fnr family transcriptional regulator); AQU83894.1 (Hypothetical protein); AQU84462.1 (Magnesium transporter); AQU84463.1 (Hypothetical protein); AQU84464.1 (Cation-efflux pump); AQU84466.1 (Magnesium transporter); AQU84809.1 (NAD(P)H dehydrogenase); AQU84983.1 (Isoprenoid biosynthesis protein ElbB)
Mixed, incl. Divalent cation transporter, and DoxX: AQU82535.1 (Hypothetical protein); AQU82536.1 (Hypothetical protein); AQU82537.1 (Hypothetical protein); AQU82538.1 (Carbonate dehydratase); AQU82981.1 (Dicarboxylate/amino acid:cation symporter); AQU85165.1 (Hypothetical protein); AQU83209.1 (Hypothetical protein); AQU83210.1 (DUF305 domain-containing protein); AQU83211.1 (Nodulation efficiency, NfeD-like protein); AQU85180.1 (Stomatin); AQU83808.1 (Crp/Fnr family transcriptional regulator); AQU84462.1 (Magnesium transporter); AQU84463.1 (Hypothetical protein); AQU84464.1 (Cation-efflux pump); AQU84466.1 (Magnesium transporter)
Mixed, incl. DoxX, and Divalent cation transporter: AQU82538.1 (Carbonate dehydratase); AQU83808.1 (Crp/Fnr family transcriptional regulator); AQU84462.1 (Magnesium transporter); AQU84463.1 (Hypothetical protein); AQU84464.1 (Cation-efflux pump)
Mixed, incl. Divalent cation transporter, and Sodium:dicarboxylate symporter: AQU82981.1 (Dicarboxylate/amino acid:cation symporter); AQU85165.1 (Hypothetical protein); AQU83209.1 (Hypothetical protein); AQU83210.1 (DUF305 domain-containing protein); AQU83211.1 (Nodulation efficiency, NfeD-like protein); AQU85180.1 (Stomatin); AQU84466.1 (Magnesium transporter)
Mixed, incl. Potassium ion transport, and Flavoprotein WrbA-like: AQU81607.1 (NADPH quinone oxidoreductase); AQU81912.1 (Malate transporter); AQU82145.1 (Potassium transporter); AQU82275.1 (Sodium:proton exchanger); AQU82428.1 (NAD(P)H:quinone oxidoreductase, type IV); AQU82766.1 (Hypothetical protein); AQU82767.1 (Acetyltransferase); AQU82768.1 (Redox-sensitive transcriptional activator SoxR); AQU83099.1 (NAD(P)H:quinone oxidoreductase, type IV); AQU83196.1 (Metal transporter); AQU83198.1 (Alkylhydroperoxidase); AQU83199.1 (Hypothetical protein); AQU83894.1 (Hypothetical protein); AQU84809.1 (NAD(P)H dehydrogenase); AQU84983.1 (Isoprenoid biosynthesis protein ElbB)
NADPH dehydrogenase (quinone) activity, and Linoleic acid metabolism: AQU81607.1 (NADPH quinone oxidoreductase); AQU82145.1 (Potassium transporter); AQU82275.1 (Sodium:proton exchanger); AQU82428.1 (NAD(P)H:quinone oxidoreductase, type IV); AQU83099.1 (NAD(P)H:quinone oxidoreductase, type IV); AQU84809.1 (NAD(P)H dehydrogenase)
Mixed, incl. O-acetyltransferase activity, and Regulation of isoprenoid metabolic process: AQU81912.1 (Malate transporter); AQU82766.1 (Hypothetical protein); AQU82767.1 (Acetyltransferase); AQU82768.1 (Redox-sensitive transcriptional activator SoxR); AQU84983.1 (Isoprenoid biosynthesis protein ElbB)
Mixed, incl. Virulence factor BrkB, and Schlafen, AlbA_2 domain: nfi (Endonuclease V); AQU85123.1 (Ribonuclease BN); AQU85136.1 (Hypothetical protein); AQU82862.1 (ATPase P); AQU85159.1 (Hypothetical protein); AQU82865.1 (Hypothetical protein); B2G49_13695 (Metal-dependent hydrolase); AQU83529.1 (MFS transporter); AQU83531.1 (Alpha/beta hydrolase); AQU84142.1 (Hypothetical protein); B2G49_17265 (Spermidine/putrescine ABC transporter substrate-binding protein); AQU84400.1 (Hypothetical protein); AQU84401.1 (Sodium-dependent transporter)
Mixed, incl. Serine aminopeptidase, S33, and Sodium:neurotransmitter symporter: nfi (Endonuclease V); AQU85136.1 (Hypothetical protein); B2G49_13695 (Metal-dependent hydrolase); AQU83529.1 (MFS transporter); AQU83531.1 (Alpha/beta hydrolase); AQU84400.1 (Hypothetical protein); AQU84401.1 (Sodium-dependent transporter)
Mixed, incl. Virulence factor BrkB, and Schlafen, AlbA_2 domain: AQU85123.1 (Ribonuclease BN); AQU82862.1 (ATPase P); AQU85159.1 (Hypothetical protein); AQU82865.1 (Hypothetical protein); AQU84142.1 (Hypothetical protein); B2G49_17265 (Spermidine/putrescine ABC transporter substrate-binding protein)
DNA replication, and DNA repair: sbcD (Exonuclease sbcCD subunit D); AQU81558.1 (Chromosome segregation protein SMC); parE (DNA topoisomerase IV subunit B); parC (DNA topoisomerase IV subunit A); AQU81980.1 (Phosphoserine phosphatase SerB); mutL (DNA mismatch repair protein MutL); AQU82097.1 (DNA polymerase III subunit delta); B2G49_05525 (Hypothetical protein); AQU82207.1 (DNA topoisomerase III); rnt (Ribonuclease T); gyrA (DNA gyrase subunit A); yacG (DNA gyrase inhibitor YacG); uvrB (Excinuclease ABC subunit B); dnaQ (DNA polymerase III subunit epsilon); rnhA (Ribonuclease HI); AQU82478.1 (Methyltransferase type 11); AQU82480.1 (Lytic transglycosylase); AQU82595.1 (DnaA regulatory inactivator Hda); AQU82596.1 (AI-2E family transporter); AQU82667.1 (DNA polymerase III subunit delta); mfd (Transcription-repair coupling factor); topA (DNA topoisomerase I subunit omega); dnaX (Hypothetical protein); uvrC (Excinuclease ABC subunit C); AQU83076.1 (Replicative DNA helicase); recC (Exodeoxyribonuclease V subunit gamma); recB (Exodeoxyribonuclease V subunit beta); recD (Exodeoxyribonuclease V subunit alpha); AQU83268.1 (Hypothetical protein); dnaG (DNA primase); ligA (DNA ligase (NAD(+)) LigA); recX (Recombinase RecX); recA (Recombinase RecA); mutS (DNA mismatch repair protein MutS); AQU83504.1 (Recombinase RecQ); AQU83527.1 (DNA polymerase III subunit chi); tilS (tRNA lysidine(34) synthetase TilS); AQU83559.1 (DNA polymerase III subunit alpha); rnhB (Ribonuclease HII); AQU83710.1 (DNA helicase RecQ); AQU85278.1 (DNA helicase II); AQU84476.1 (Chromosome partitioning protein ParB); AQU84477.1 (Chromosome partitioning protein); rsmG (16S rRNA (guanine(527)-N(7))-methyltransferase RsmG); mnmG (tRNA uridine-5-carboxymethylaminomethyl(34) synthesis enzyme MnmG); mnmE (tRNA uridine-5-carboxymethylaminomethyl(34) synthesis GTPase MnmE); dnaA (Chromosomal replication initiation protein DnaA); AQU84503.1 (DNA polymerase III subunit beta); recF (DNA replication/repair protein RecF); gyrB (DNA topoisomerase (ATP-hydrolyzing) subunit B); ligB (DNA ligase B); uvrA (Excinuclease ABC subunit A); AQU84623.1 (Single-stranded DNA-binding protein); AQU84817.1 (DNA repair protein RecN); radA (DNA repair protein RadA); polA (DNA polymerase I); priA (Primosomal protein N)
Mixed, incl. Na(+)/H(+) antiporter NhaD-like, and Arsenate reductase-like: AQU81798.1 (Transcriptional regulator); B2G49_10125 (Arsenical resistance protein ArsH); AQU82928.1 (NADPH-dependent oxidoreductase); AQU82929.1 (Arsenate reductase (glutaredoxin)); AQU82930.1 (Hypothetical protein); AQU84457.1 (Sodium:proton antiporter); AQU84796.1 (Sodium:proton antiporter)
DNA replication, and DNA repair: sbcD (Exonuclease sbcCD subunit D); AQU81558.1 (Chromosome segregation protein SMC); mutL (DNA mismatch repair protein MutL); AQU82097.1 (DNA polymerase III subunit delta); B2G49_05525 (Hypothetical protein); AQU82207.1 (DNA topoisomerase III); rnt (Ribonuclease T); uvrB (Excinuclease ABC subunit B); dnaQ (DNA polymerase III subunit epsilon); rnhA (Ribonuclease HI); AQU82478.1 (Methyltransferase type 11); AQU82480.1 (Lytic transglycosylase); AQU82667.1 (DNA polymerase III subunit delta); mfd (Transcription-repair coupling factor); topA (DNA topoisomerase I subunit omega); dnaX (Hypothetical protein); uvrC (Excinuclease ABC subunit C); AQU83076.1 (Replicative DNA helicase); recC (Exodeoxyribonuclease V subunit gamma); recB (Exodeoxyribonuclease V subunit beta); recD (Exodeoxyribonuclease V subunit alpha); AQU83268.1 (Hypothetical protein); dnaG (DNA primase); ligA (DNA ligase (NAD(+)) LigA); recX (Recombinase RecX); recA (Recombinase RecA); mutS (DNA mismatch repair protein MutS); AQU83504.1 (Recombinase RecQ); AQU83527.1 (DNA polymerase III subunit chi); AQU83559.1 (DNA polymerase III subunit alpha); AQU83710.1 (DNA helicase RecQ); AQU85278.1 (DNA helicase II); AQU84503.1 (DNA polymerase III subunit beta); ligB (DNA ligase B); uvrA (Excinuclease ABC subunit A); AQU84623.1 (Single-stranded DNA-binding protein); AQU84817.1 (DNA repair protein RecN); radA (DNA repair protein RadA); polA (DNA polymerase I); priA (Primosomal protein N)
Mostly uncharacterized, incl. Fido domain, and PhoH-like protein: AQU81283.1 (Cell filamentation protein Fic); AQU81576.1 (Phosphate starvation-inducible protein PhoH); AQU81659.1 (MOSC domain-containing protein); AQU81660.1 (EamA family transporter); AQU81661.1 (OsmC family peroxiredoxin); AQU82248.1 (Hypothetical protein); AQU82249.1 (Aminoglycoside phosphotransferase); AQU83024.1 (Alpha-amylase); AQU83031.1 (Glycosyl transferase); AQU83032.1 (Mannosyl-3-phosphoglycerate phosphatase); AQU83086.1 (SpoVR family protein); AQU83087.1 (Hypothetical protein); AQU83088.1 (PrkA family serine protein kinase); AQU83091.1 (EamA family transporter); AQU83092.1 (Hydrolase); AQU84056.1 (Hypothetical protein)
Mixed, incl. Fido domain, and PhoH-like protein: AQU81283.1 (Cell filamentation protein Fic); AQU81576.1 (Phosphate starvation-inducible protein PhoH); AQU83086.1 (SpoVR family protein); AQU83087.1 (Hypothetical protein); AQU83088.1 (PrkA family serine protein kinase)
Mixed, incl. Host cell cytoplasm, and HAD-superfamily hydrolase, subfamily IIB: AQU82248.1 (Hypothetical protein); AQU82249.1 (Aminoglycoside phosphotransferase); AQU83024.1 (Alpha-amylase); AQU83031.1 (Glycosyl transferase); AQU83032.1 (Mannosyl-3-phosphoglycerate phosphatase)
DNA repair, and DNA conformation change: sbcD (Exonuclease sbcCD subunit D); AQU81558.1 (Chromosome segregation protein SMC); mutL (DNA mismatch repair protein MutL); B2G49_05525 (Hypothetical protein); AQU82207.1 (DNA topoisomerase III); uvrB (Excinuclease ABC subunit B); mfd (Transcription-repair coupling factor); topA (DNA topoisomerase I subunit omega); uvrC (Excinuclease ABC subunit C); recC (Exodeoxyribonuclease V subunit gamma); recB (Exodeoxyribonuclease V subunit beta); recD (Exodeoxyribonuclease V subunit alpha); AQU83268.1 (Hypothetical protein); ligA (DNA ligase (NAD(+)) LigA); recX (Recombinase RecX); recA (Recombinase RecA); mutS (DNA mismatch repair protein MutS); AQU83504.1 (Recombinase RecQ); AQU83710.1 (DNA helicase RecQ); AQU85278.1 (DNA helicase II); AQU84503.1 (DNA polymerase III subunit beta); ligB (DNA ligase B); uvrA (Excinuclease ABC subunit A); AQU84817.1 (DNA repair protein RecN); radA (DNA repair protein RadA); polA (DNA polymerase I)
Mixed, incl. Phenazine biosynthesis PhzF protein, and Flavin containing amine oxidoreductase: AQU81295.1 (Hypothetical protein); AQU81296.1 (Bcr/CflA family drug resistance efflux transporter); AQU81297.1 (Isomerase); AQU81604.1 (Phenazine biosynthesis protein PhzF); AQU81652.1 (Glutathione-dependent disulfide-bond oxidoreductase); AQU82430.1 (Derived by automated computational analysis using gene prediction meth); pdxH (Pyridoxamine 5'-phosphate oxidase); AQU82813.1 (Hypothetical protein); AQU83072.1 (Cryptochrome/photolyase family protein); AQU83073.1 (Thiol-disulfide oxidoreductase); AQU83777.1 (GntR family transcriptional regulator); AQU83778.1 (Hypothetical protein); AQU83779.1 (Diaminopimelate epimerase); AQU84629.1 (Hypothetical protein); AQU84630.1 (SAM-dependent methyltransferase); AQU84631.1 (Hypothetical protein); AQU84632.1 (FAD-dependent oxidoreductase); AQU84633.1 (Short-chain dehydrogenase); AQU84634.1 (Transcriptional regulator); AQU84635.1 (Deoxyribodipyrimidine photo-lyase); AQU84636.1 (Helix-turn-helix-type transcriptional regulator); AQU84637.1 (Amine oxidase); AQU84638.1 (TIGR01777 family protein); AQU84859.1 (Mobilization protein)
Mixed, incl. Flavin containing amine oxidoreductase, and Cryptochrome/DNA photolyase, FAD-binding domain-like superfamily: AQU82430.1 (Derived by automated computational analysis using gene prediction meth); pdxH (Pyridoxamine 5'-phosphate oxidase); AQU82813.1 (Hypothetical protein); AQU83072.1 (Cryptochrome/photolyase family protein); AQU83073.1 (Thiol-disulfide oxidoreductase); AQU84629.1 (Hypothetical protein); AQU84630.1 (SAM-dependent methyltransferase); AQU84631.1 (Hypothetical protein); AQU84632.1 (FAD-dependent oxidoreductase); AQU84633.1 (Short-chain dehydrogenase); AQU84634.1 (Transcriptional regulator); AQU84635.1 (Deoxyribodipyrimidine photo-lyase); AQU84636.1 (Helix-turn-helix-type transcriptional regulator); AQU84637.1 (Amine oxidase); AQU84638.1 (TIGR01777 family protein); AQU84859.1 (Mobilization protein)
Mixed, incl. Flavin containing amine oxidoreductase, and SnoaL-like domain: AQU84629.1 (Hypothetical protein); AQU84630.1 (SAM-dependent methyltransferase); AQU84631.1 (Hypothetical protein); AQU84632.1 (FAD-dependent oxidoreductase); AQU84633.1 (Short-chain dehydrogenase); AQU84634.1 (Transcriptional regulator); AQU84635.1 (Deoxyribodipyrimidine photo-lyase); AQU84636.1 (Helix-turn-helix-type transcriptional regulator); AQU84637.1 (Amine oxidase); AQU84638.1 (TIGR01777 family protein)
Mixed, incl. SnoaL-like domain, and Flavin containing amine oxidoreductase: AQU84630.1 (SAM-dependent methyltransferase); AQU84631.1 (Hypothetical protein); AQU84632.1 (FAD-dependent oxidoreductase); AQU84633.1 (Short-chain dehydrogenase); AQU84634.1 (Transcriptional regulator)
DNA repair complex, and DNA conformation change: sbcD (Exonuclease sbcCD subunit D); AQU81558.1 (Chromosome segregation protein SMC); mutL (DNA mismatch repair protein MutL); B2G49_05525 (Hypothetical protein); AQU82207.1 (DNA topoisomerase III); uvrB (Excinuclease ABC subunit B); mfd (Transcription-repair coupling factor); topA (DNA topoisomerase I subunit omega); uvrC (Excinuclease ABC subunit C); AQU83268.1 (Hypothetical protein); recX (Recombinase RecX); recA (Recombinase RecA); mutS (DNA mismatch repair protein MutS); AQU83504.1 (Recombinase RecQ); AQU83710.1 (DNA helicase RecQ); AQU85278.1 (DNA helicase II); AQU84503.1 (DNA polymerase III subunit beta); uvrA (Excinuclease ABC subunit A); AQU84817.1 (DNA repair protein RecN); radA (DNA repair protein RadA); polA (DNA polymerase I)
Mixed, incl. DNA repair complex, and RecQ zinc-binding: sbcD (Exonuclease sbcCD subunit D); AQU81558.1 (Chromosome segregation protein SMC); mutL (DNA mismatch repair protein MutL); AQU82207.1 (DNA topoisomerase III); topA (DNA topoisomerase I subunit omega); AQU83268.1 (Hypothetical protein); mutS (DNA mismatch repair protein MutS); AQU83504.1 (Recombinase RecQ); AQU83710.1 (DNA helicase RecQ); AQU84503.1 (DNA polymerase III subunit beta); polA (DNA polymerase I)
Mixed, incl. Phenazine biosynthesis PhzF protein, and Domain of unknown function DUF1330: AQU81295.1 (Hypothetical protein); AQU81296.1 (Bcr/CflA family drug resistance efflux transporter); AQU81297.1 (Isomerase); AQU81604.1 (Phenazine biosynthesis protein PhzF); AQU81652.1 (Glutathione-dependent disulfide-bond oxidoreductase); AQU83777.1 (GntR family transcriptional regulator); AQU83778.1 (Hypothetical protein); AQU83779.1 (Diaminopimelate epimerase)
Mismatch repair, and DNA-directed DNA polymerase: mutL (DNA mismatch repair protein MutL); topA (DNA topoisomerase I subunit omega); mutS (DNA mismatch repair protein MutS); AQU83504.1 (Recombinase RecQ); AQU84503.1 (DNA polymerase III subunit beta); polA (DNA polymerase I)
Mixed, incl. Periplasmic binding protein, and ABC transporter, permease protein, BtuC-like: AQU81366.1 (Iron-hydroxamate transporter ATP-binding subunit); AQU85028.1 (Hypothetical protein); AQU81384.1 (Fe3+-hydroxamate ABC transporter permease FhuB); AQU81385.1 (Siderophore-iron reductase FhuF); AQU81386.1 (Multidrug ABC transporter permease/ATP-binding protein); AQU85032.1 (ABC transporter permease); AQU81389.1 (ABC transporter permease); AQU81390.1 (ABC transporter substrate-binding protein); AQU81398.1 (ABC transporter substrate-binding protein); B2G49_01515 (TonB-dependent siderophore receptor); AQU81404.1 (Hypothetical protein); AQU81405.1 (Siderophore-iron reductase FhuF); AQU81538.1 (ABC transporter); AQU81540.1 (Iron ABC transporter permease); AQU81541.1 (Iron-siderophore ABC transporter permease); AQU81542.1 (Iron ABC transporter substrate-binding protein); AQU81973.1 (ABC transporter substrate-binding protein); AQU85094.1 (ABC transporter permease); AQU81974.1 (Histidinol phosphatase); AQU82800.1 (ABC transporter substrate-binding protein); AQU82801.1 (ABC transporter permease); AQU82802.1 (Histidinol phosphatase); AQU82809.1 (ABC transporter); AQU82810.1 (ABC transporter permease); AQU82811.1 (Cobalamin-binding protein); AQU82812.1 (TonB-dependent receptor); AQU83275.1 (ABC transporter); AQU83276.1 (ABC transporter permease); AQU85182.1 (ABC transporter permease); AQU83277.1 (ABC transporter substrate-binding protein); AQU83519.1 (Porin); AQU85200.1 (Pseudoazurin); AQU85201.1 (Iron ABC transporter ATP-binding protein); AQU85202.1 (Iron ABC transporter permease); AQU83520.1 (Iron ABC transporter substrate-binding protein); AQU83782.1 (Iron ABC transporter permease); AQU83783.1 (ABC transporter); AQU83784.1 (ABC transporter substrate-binding protein); AQU83785.1 (TonB-dependent siderophore receptor); AQU85253.1 (ABC transporter substrate-binding protein); AQU85254.1 (ABC transporter permease); AQU84141.1 (Histidinol phosphatase); AQU85255.1 (Pseudoazurin); AQU84175.1 (ABC transporter substrate-binding protein); AQU84196.1 (TonB-dependent siderophore receptor); AQU84197.1 (ABC transporter substrate-binding protein); AQU84198.1 (Iron ABC transporter permease); AQU84199.1 (Hypothetical protein); AQU84278.1 (TonB-dependent siderophore receptor); AQU85266.1 (Hypothetical protein); AQU84279.1 (TonB-dependent siderophore receptor); AQU85267.1 (ABC transporter substrate-binding protein)
